# Tyrosine metabolism - Rhizobium rosettiformans
KEGG pathway rros00350
Organism: Rhizobium rosettiformans (Prokaryotes > Bacteria > Alphaproteobacteria > Rhizobium)
The steps and any description are KEGG's general ones. This genome's genes are matched to them by orthology.
Class: Metabolism > Amino acid metabolism

Reactions
L-Tyrosine <=> 3-(4-Hydroxyphenyl)pyruvate. L-Tyrosine + 2-Oxoglutarate <=> 3-(4-Hydroxyphenyl)pyruvate + L-Glutamate (R00734, EC 2.6.1.1, 2.6.1.57, 2.6.1.9). Catalysed by aspartate aminotransferase: D4A92_20180; histidinol-phosphate aminotransferase: D4A92_04370, D4A92_05075, D4A92_14010; aromatic-amino-acid transaminase: D4A92_09700.
3-Fumarylpyruvate => Pyruvate + Fumarate. 3-Fumarylpyruvate + H2O <=> Fumarate + Pyruvate (R01085, EC 3.7.1.20). Catalysed by fumarylpyruvate hydrolase: D4A92_01130.
2,4-Dihydroxyhept-2-enedioate => Succinate semialdehyde. Succinate semialdehyde + Pyruvate <=> 2,4-Dihydroxyhept-2-enedioate (R01647, EC 4.1.2.52). Catalysed by 4-hydroxy-2-oxoheptanedioate aldolase: D4A92_00215.
Succinate semialdehyde => Succinate. Succinate semialdehyde + NAD+ + H2O <=> Succinate + NADH + H+ (R00713, EC 1.2.1.16). Catalysed by succinate-semialdehyde dehydrogenase / glutarate-semialdehyde dehydrogenase: D4A92_03395.
Succinate semialdehyde => Succinate. Succinate semialdehyde + NADP+ + H2O <=> Succinate + NADPH + H+ (R00714, EC 1.2.1.16, 1.2.1.79). Catalysed by succinate-semialdehyde dehydrogenase / glutarate-semialdehyde dehydrogenase: D4A92_03395.
3,4-Dihydroxyphenylethyleneglycol <=> 3,4-Dihydroxymandelaldehyde. 3,4-Dihydroxyphenylethyleneglycol + NAD+ <=> 3,4-Dihydroxymandelaldehyde + NADH + H+ (R04880, EC 1.1.1.1). Catalysed by alcohol dehydrogenase: D4A92_18050, D4A92_19530; S-(hydroxymethyl)glutathione dehydrogenase / alcohol dehydrogenase: D4A92_17900; alcohol dehydrogenase, propanol-preferring: adhP (D4A92_11230), D4A92_19530.

Compounds on the reference map, across all species
Pyruvate; Succinate; L-Tyrosine; Fumarate; Phenol; Acetoacetate; Succinate semialdehyde; 3,4-Dihydroxy-L-phenylalanine; Tyramine; Hydroquinone; Homogentisate; L-Noradrenaline; 2,5-Dihydroxybenzoate; 4-Hydroxyphenylacetate; L-Adrenaline; 4-Coumarate; Dopaquinone; 4-Maleylacetoacetate; 3,5-Diiodo-L-tyrosine; 4-Fumarylacetoacetate; 3,4-Dihydroxyphenylacetate; 3-(4-Hydroxyphenyl)pyruvate; Maleic acid; L-Dopachrome; Thyroxine; Rosmarinate; Maleylpyruvate; N-Methyltyramine; Triiodothyronine; 3-Fumarylpyruvate; 3-Iodo-L-tyrosine; 2-Oxohept-3-enedioate; 4-Chlorophenylacetate; Dopamine; 4-Hydroxyphenylacetaldehyde; (R)-3-(4-Hydroxyphenyl)lactate; 3,4-Dihydroxyphenylacetaldehyde; 3-(3,4-Dihydroxyphenyl)pyruvate; 5-Carboxy-2-oxohept-3-enedioate; 5,6-Dihydroxyindole-2-carboxylate; 5-Carboxymethyl-2-hydroxymuconate; 3-Amino-3-(4-hydroxyphenyl)propanoate; 2-Hydroxy-5-carboxymethylmuconate semialdehyde; 4-(L-Alanin-3-yl)-2-hydroxy-cis,cis-muconate 6-semialdehyde; 5-(L-Alanin-3-yl)-2-hydroxy-cis,cis-muconate 6-semialdehyde; 4-Hydroxyphenylacetyl-CoA; 2-Hydroxy-3-(4-hydroxyphenyl)propenoate; 3,4-Dihydroxyphenylethyleneglycol; 3,4-Dihydroxymandelaldehyde; 5,6-Dihydroxyindole; Indole-5,6-quinone; 3,4-Dihydroxymandelate; 3-Methoxy-4-hydroxyphenylacetaldehyde; Homovanillate; 3-Methoxy-4-hydroxyphenylglycolaldehyde; 3-Methoxy-4-hydroxymandelate; Gentisate aldehyde; 3-Methoxytyramine; L-Metanephrine; L-Normetanephrine; 3-Hydroxyphenylacetate; 3-Methoxy-4-hydroxyphenylethyleneglycol; 4-Hydroxyphenylacetylglutamic acid; p-Hydroxyphenylacetylglycine; 2-Hydroxyhepta-2,4-dienedioate; 2-Carboxy-2,3-dihydro-5,6-dihydroxyindole; 4-Hydroxyphenylethanol; Salidroside; Stizolobate; Stizolobinate; Hordenine; 2,4-Dihydroxyhept-2-enedioate; 3,4-Dihydroxyphenylpropanoate; Cysteinyldopa; Phaeomelanin; Eumelanin; 5,6-Indolequinone-2-carboxylic acid; (R)-3-(3,4-Dihydroxyphenyl)lactate

Related pathways
Citrate cycle (TCA cycle); Phenylalanine metabolism; Phenylalanine, tyrosine and tryptophan biosynthesis; Pyruvate metabolism; Butanoate metabolism
